MapMan bin: Protein modification > phosphorylation > TKL protein kinase superfamily > MLK protein kinase families > protein kinase (MLK-PP2C)
Species: Beta vulgaris
Database: MapMan bin assignment (PLAZA 5.0)
Identifier: 18.4.1.31.3
Parent bin: Protein modification > phosphorylation > TKL protein kinase superfamily > MLK protein kinase families

Genes assigned to this bin (1):
- EL10Ac3g07290
